Methionine biosynthesis in Prodigiosinella LS101

Genome GCF_030388725.1 (Gammaproteobacteria); 8 of 10 orthologous groups present.

- ThrA, Homoserine dehydrogenase (COG0460; EC 1.1.1.3): PCO85_RS19740 (WP_290180623.1, 819 aa), PCO85_RS21870 (WP_290180927.1, 811 aa)
  (1) L-homoserine + NAD(+) = L-aspartate 4-semialdehyde + NADH + H(+). (2) L-homoserine + NADP(+) = L-aspartate 4-semialdehyde + NADPH + H(+)
- MetA, Homoserine O-succinyltransferase (COG1897; EC 2.3.1.46): PCO85_RS20615 (WP_290180762.1, 309 aa)
  L-homoserine + succinyl-CoA = O-succinyl-L-homoserine + CoA
- MetC, Cystathionine gamma-synthase (COG0626; EC 2.5.1.48): PCO85_RS20560 (WP_290180754.1, 397 aa), PCO85_RS21875 (WP_290180928.1, 386 aa)
  O-succinyl-L-homoserine + L-cysteine = L,L-cystathionine + succinate + H(+)
- MET17, O-acetylhomoserine sulfhydrylase (COG2873; EC 2.5.1.49): PCO85_RS15280 (WP_290179855.1, 425 aa)
  O-acetyl-L-homoserine + methanethiol = L-methionine + acetate + H(+)
- MetE, Methionine synthase II (cobalamin-independent) (COG0620; EC 2.1.1.14): PCO85_RS00365 (WP_290181127.1, 755 aa), PCO85_RS06235 (WP_290182017.1, 373 aa), PCO85_RS06330 (WP_290182033.1, 368 aa)
  5-methyltetrahydropteroyltri-L-glutamate + L-homocysteine = tetrahydropteroyltri-L-glutamate + L-methionine
- MetH1, Methionine synthase I (cobalamin-dependent), methyltransferase domain (COG0646; EC 2.1.1.13): PCO85_RS20590 (WP_290183249.1, 1228 aa)
  (6S)-5-methyl-5,6,7,8-tetrahydrofolate + L-homocysteine = (6S)-5,6,7,8-tetrahydrofolate + L-methionine
- MetH2, Methionine synthase I, cobalamin-binding domain (COG1410; EC 2.1.1.13): PCO85_RS20590 (WP_290183249.1, 1228 aa)
  (6S)-5-methyl-5,6,7,8-tetrahydrofolate + L-homocysteine = (6S)-5,6,7,8-tetrahydrofolate + L-methionine
- MetK, S-adenosylmethionine synthetase (COG0192; EC 2.5.1.6): PCO85_RS19885 (WP_290180645.1, 383 aa)
  L-methionine + ATP + H2O = S-adenosyl-L-methionine + phosphate + diphosphate
Not found in this genome: MET2 (COG2021), MetK2 (COG1812)
